One subsystem of 16bestgem Pylaiella littoralis, a genome-scale metabolic model of Pylaiella littoralis: 4 reactions and 38 genes.

- a CDP-diacylglycerol + myo-inositol -> a 1-phosphatidyl-1D-myo-inositol + CMP + H+ in the cytosol. 2.7.8.11-RXN, encoded by (P_littoralis_Contig402_60_1 and P_littoralis_Contig127_73_1) or (P_littoralis_Contig127_73_1) or (P_littoralis_Contig402_60_1).
- a 1-phosphatidyl-1D-myo-inositol + ATP -> ADP + H+ + a 1-phosphatidyl-1D-myo-inositol 4-phosphate in the cytosol. 1-phosphatidylinositol 4-kinase, encoded by (P_littoralis_Contig111_37_7) or (P_littoralis_Contig28_164_6 and P_littoralis_Contig90_40_1) or (P_littoralis_Contig342_26_8) or (P_littoralis_Contig191_114_21) or (P_littoralis_Contig1041_12_2 and P_littoralis_Contig1041_9_1) or (P_littoralis_Contig90_77_3) or (P_littoralis_Contig1041_12_2) or (P_littoralis_Contig90_40_1) or (P_littoralis_Contig28_164_6) or (P_littoralis_Contig90_77_1 and P_littoralis_Contig90_77_3) or (P_littoralis_Contig273_30_2) or (P_littoralis_Contig37_73_5).
- a 1-phosphatidyl-1D-myo-inositol 4-phosphate + ATP -> a 1-phosphatidyl-1D-myo-inositol 4,5-bisphosphate + ADP + H+ in the cytosol. 1-phosphatidylinositol-4-phosphate 5-kinase, encoded by (P_littoralis_Contig36_31_1) or (P_littoralis_Contig303_10_2) or (P_littoralis_Contig246_13_3) or (P_littoralis_Contig353_3_1) or (P_littoralis_Contig113_11_11) or (P_littoralis_Contig246_13_3 and P_littoralis_Contig269_15_2 and P_littoralis_Contig113_11_11 and P_littoralis_Contig36_31_1) or (P_littoralis_Contig269_15_2) or (P_littoralis_Contig229_65_1) or (P_littoralis_Contig46_98_1) or (P_littoralis_Contig424_2_1) or (P_littoralis_Contig101_27_4) or (P_littoralis_Contig56_51_1) or (P_littoralis_Contig25_143_1) or (P_littoralis_Contig1093_17_1) or (P_littoralis_Contig876_12_1 and P_littoralis_Contig571_26_1 and P_littoralis_Contig131_127_2 and P_littoralis_Contig1068_6_1 and P_littoralis_Contig335_39_1 and P_littoralis_Contig519_40_1 and P_littoralis_Contig913_9_1) or (P_littoralis_Contig269_15_2 and P_littoralis_Contig36_31_1) or (P_littoralis_Contig325_21_1) or (P_littoralis_Contig102_58_1).
- a 1-phosphatidyl-1D-myo-inositol 4,5-bisphosphate + H2O -> a 1,2-diacyl-sn-glycerol + D-myo-inositol (1,4,5)-trisphosphate + H+ in the cytosol. 1-phosphatidyl-1D-myo-inositol-4,5-bisphosphate inositoltrisphosphohydrolase, encoded by (P_littoralis_Contig22_41_6) or (P_littoralis_Contig314_13_1) or (P_littoralis_Contig12_18_2).

Subsystem: D-myo-inositol (1,4,5)-trisphosphate biosynthesis